Oxidative phosphorylation - Shewanella cyperi
KEGG pathway scyp00190
Organism: Shewanella cyperi (Prokaryotes > Bacteria > other Gammaproteobacteria > Shewanella)
Genes are placed on KEGG's reference pathway by orthology. The organism may not use every step.
Only part of this genome's gene assignments is listed here.
Class: Metabolism > Energy metabolism

Reactions
- Succinate + Quinone => Fumarate + Hydroquinone. Quinone + Succinate <=> Hydroquinone + Fumarate (R02164, EC 1.3.5.1). Catalysed by succinate dehydrogenase flavoprotein subunit: sdhA (JYB88_06855); succinate dehydrogenase cytochrome b subunit: sdhC (JYB88_06845); succinate dehydrogenase membrane anchor subunit: sdhD (JYB88_06850).

Other genes on the map
- ccoN (JYB88_08710): cytochrome c oxidase cbb3-type subunit I [K00404; EC 7.1.1.9]
- ccoO (JYB88_08705): cytochrome c oxidase cbb3-type subunit II [K00405]
- petA (JYB88_14875): ubiquinol-cytochrome c reductase iron-sulfur subunit [K00411; EC 7.1.1.8]
- cydX (JYB88_12140): cytochrome bd-I ubiquinol oxidase subunit X [K00424; EC 7.1.1.7]
- cydB (JYB88_12145): cytochrome bd ubiquinol oxidase subunit II [K00426; EC 7.1.1.7]
- ppk1 (JYB88_07495): polyphosphate kinase [K00937; EC 2.7.4.1]
- ppa (JYB88_02495): inorganic pyrophosphatase [K01507; EC 3.6.1.1]
- atpB (JYB88_18250): F-type H+-transporting ATPase subunit a [K02108]
- atpF (JYB88_18240): F-type H+-transporting ATPase subunit b [K02109]
- atpE (JYB88_18245): F-type H+-transporting ATPase subunit c [K02110]
- atpA (JYB88_18230): F-type H+/Na+-transporting ATPase subunit alpha [K02111; EC 7.1.2.2, 7.2.2.1]
- atpD (JYB88_18220): F-type H+/Na+-transporting ATPase subunit beta [K02112; EC 7.1.2.2, 7.2.2.1]
- atpH (JYB88_18235): F-type H+-transporting ATPase subunit delta [K02113]
- atpC (JYB88_18215): F-type H+-transporting ATPase subunit epsilon [K02114]
- atpG (JYB88_18225): F-type H+-transporting ATPase subunit gamma [K02115]
- JYB88_17595: cytochrome c oxidase assembly protein [K02258]

Modules complete in this genome
- Cytochrome c oxidase, cbb3-type (M00156)
- Succinate dehydrogenase, prokaryotes (M00149)
- Cytochrome bc1 complex respiratory unit (M00151)
- F-type ATPase, prokaryotes and chloroplasts (M00157)
